A KEGG organism pathway
Organism: Candidatus Nitrospira neomarina (Prokaryotes > Bacteria > Nitrospirota > Nitrospira)
The steps and any description are KEGG's general ones. This genome's genes are matched to them by orthology.
Only part of this genome's gene assignments is listed here.

Reactions
* Formaldehyde => Formate. Formaldehyde + NAD+ + H2O <=> Formate + NADH + H+ (R00604, EC 1.2.1.46). Catalysed by glutathione-independent formaldehyde dehydrogenase: PQG83_10500.
* trans-3-Chloro-2-propene-1-ol => trans-3-Chloroallyl aldehyde. trans-3-Chloro-2-propene-1-ol + NAD+ <=> trans-3-Chloroallyl aldehyde + NADH + H+ (R05233, EC 1.1.1.1). Catalysed by alcohol dehydrogenase, propanol-preferring: PQG83_00945.
* cis-3-Chloro-2-propene-1-ol => cis-3-Chloroallyl aldehyde. cis-3-Chloro-2-propene-1-ol + NAD+ <=> cis-3-Chloroallyl aldehyde + NADH + H+ (R05234, EC 1.1.1.1). Catalysed by alcohol dehydrogenase, propanol-preferring: PQG83_00945.

The pathway described above: Chloroalkane and chloroalkene degradation - Candidatus Nitrospira neomarina
KEGG pathway nneo00625
Class: Metabolism > Xenobiotics biodegradation and metabolism
